Pathway: Base excision repair - Sphingosinicella microcystinivorans
KEGG pathway smic03410
Organism: Sphingosinicella microcystinivorans (Prokaryotes > Bacteria > Alphaproteobacteria > Sphingosinicella)
Genes are placed on KEGG's reference pathway by orthology. The organism may not use every step.
Class: Genetic Information Processing > Replication and repair

Genes:
  nth (SmB9_06720): endonuclease III [K10773; EC 3.2.2.-, 4.2.99.18]
  SmB9_23050: A/G-specific adenine glycosylase [K03575; EC 3.2.2.31]
  mutM (SmB9_14280): formamidopyrimidine-DNA glycosylase [K10563; EC 3.2.2.23, 4.2.99.18]
  SmB9_33770: DNA-3-methyladenine glycosidase [K01247; EC 3.2.2.21]
  tag (SmB9_35680): DNA-3-methyladenine glycosylase I [K01246; EC 3.2.2.20]
  SmB9_27270: hypothetical protein [K21929; EC 3.2.2.27]
  SmB9_27960: uracil-DNA glycosylase [K21929; EC 3.2.2.27]
  xthA3 (SmB9_07480): exodeoxyribonuclease III [K01142; EC 3.1.11.2]
  xthA (SmB9_35050): exodeoxyribonuclease III [K01142; EC 3.1.11.2]
  SmB9_10150: DNA polymerase I [K02335; EC 2.7.7.7]
  SmB9_19700: single-stranded-DNA-specific exonuclease RecJ [K07462; EC 3.1.-.-]
  ligA (SmB9_29730): DNA ligase [K01972; EC 6.5.1.2]
